Valine, leucine, and isoleucine metabolism in Shewanella japonica KCTC 22435
Subsystem of EMBL GEMs Shewanella japonica KCTC 22435, a genome-scale metabolic model of Shewanella japonica KCTC 22435. It holds 21 reactions and 17 genes.
The model file names no subsystems; reactions are grouped by the subsystem or pathway that their identifiers have in BiGG, VMH, KEGG or MetaCyc, so a group may be only a fragment of its pathway.

1. 3-hydroxyisobutyryl-CoA hydrolase, EC 3.1.2.4
   H2O + (S)-3-Hydroxyisobutyryl-CoA → Coenzyme A + H+ + 3-Hydroxy-2-methylpropanoate  (cytosol)

2. 3-hydroxyisobutyrate dehydrogenase, EC 1.1.1.35
   Nicotinamide adenine dinucleotide + 3-Hydroxy-2-methylpropanoate → H+ + Nicotinamide adenine dinucleotide - reduced + (S)-Methylmalonate semialdehyde  (cytosol)
   Genes: WP_080915377.1

3. Acetolactate synthase, EC 2.2.1.6
   H+ + 2 Pyruvate → (S)-2-Acetolactate + CO2  (cytosol)
   Genes: (WP_055023273.1 and WP_080915907.1) or (WP_080917007.1 and WP_080917008.1)

4. Ketol-acid reductoisomerase (2,3-dihydroxy-3-methylbutanoate), EC 1.1.1.86
   (R)-2,3-Dihydroxy-3-methylbutanoate + Nicotinamide adenine dinucleotide phosphate ⇌ (S)-2-Acetolactate + H+ + Nicotinamide adenine dinucleotide phosphate - reduced  (cytosol)
   Genes: WP_055026150.1

5. Acyl CoA dehydrogenase  isobutyryl CoA, EC 1.3.99.2
   O2 + 2 Isobutyryl-CoA → 2 H2O + 2 2-Methylprop-2-enoyl-CoA  (cytosol)
   Genes: WP_080915374.1

6. Dihydroxy-acid dehydratase (2,3-dihydroxy-3-methylbutanoate), EC 4.2.1.9
   (R)-2,3-Dihydroxy-3-methylbutanoate → 3-Methyl-2-oxobutanoate + H2O  (cytosol)
   Genes: WP_080917005.1

7. 2-isopropylmalate synthase, EC 2.3.3.13
   3-Methyl-2-oxobutanoate + Acetyl-CoA + H2O → 3-Carboxy-3-hydroxy-4-methylpentanoate + Coenzyme A + H+  (cytosol)
   Genes: WP_055025219.1

8. 2-isopropylmalate hydratase, EC 4.2.1.33
   2-Isopropylmaleate + H2O ⇌ 3-Carboxy-3-hydroxy-4-methylpentanoate  (cytosol)
   Genes: WP_080914705.1 and WP_080914706.1

9. Valine dehydrogenase, EC 1.4.1.23, 1.4.1.9
   H2O + Nicotinamide adenine dinucleotide + L-Valine ⇌ 3-Methyl-2-oxobutanoate + H+ + Nicotinamide adenine dinucleotide - reduced + Ammonium  (cytosol)
   Genes: WP_080915868.1

10. Valine transaminase, EC 2.6.1.6
   2-Oxoglutarate + L-Valine ⇌ 3-Methyl-2-oxobutanoate + L-Glutamate  (cytosol)
   Genes: WP_055026147.1 or WP_080917016.1

11. Isoleucine transaminase, EC 2.6.1.42
   2-Oxoglutarate + L-Isoleucine ⇌ (S)-3-Methyl-2-oxopentanoate + L-Glutamate  (cytosol)
   Genes: WP_055026147.1 or WP_080917016.1

12. Leucine transaminase, EC 2.6.1.67
   2-Oxoglutarate + L-Leucine ⇌ 4-Methyl-2-oxopentanoate + L-Glutamate  (cytosol)
   Genes: WP_080917016.1

13. Leucine transaminase (irreversible), EC 2.6.1.67
   4-Methyl-2-oxopentanoate + L-Glutamate → 2-Oxoglutarate + L-Leucine  (cytosol)
   Genes: WP_055026147.1

14. L leucine dehydrogenase, EC 1.4.1.9
   H2O + L-Leucine + Nicotinamide adenine dinucleotide ⇌ 4-Methyl-2-oxopentanoate + H+ + Nicotinamide adenine dinucleotide - reduced + Ammonium  (cytosol)
   Genes: WP_080915868.1

15. 3-isopropylmalate dehydrogenase, EC 1.1.1.85
   3-Carboxy-2-hydroxy-4-methylpentanoate + Nicotinamide adenine dinucleotide → 3-Carboxy-4-methyl-2-oxopentanoate + H+ + Nicotinamide adenine dinucleotide - reduced  (cytosol)
   Genes: WP_055025218.1

16. 2-Oxo-4-methyl-3-carboxypentanoate decarboxylation, EC 1.1.1.85
   3-Carboxy-4-methyl-2-oxopentanoate + H+ → 4-Methyl-2-oxopentanoate + CO2  (cytosol)
   Genes: WP_055025218.1 (can also be spontaneous)

17. 3-isopropylmalate dehydratase, EC 4.2.1.33
   3-Carboxy-2-hydroxy-4-methylpentanoate ⇌ 2-Isopropylmaleate + H2O  (cytosol)
   Genes: WP_080914705.1 and WP_080914706.1

18. L-threonine deaminase, EC 4.3.1.19
   L-Threonine → 2-Oxobutanoate + Ammonium  (cytosol)
   Genes: WP_080916605.1 or WP_080917004.1

19. 2-aceto-2-hydroxybutanoate synthase, EC 2.2.1.6
   2-Oxobutanoate + H+ + Pyruvate → (S)-2-Aceto-2-hydroxybutanoate + CO2  (cytosol)
   Genes: WP_055023273.1 and WP_080915907.1

20. Ketol-acid reductoisomerase (2-Acetolactate), EC 1.1.1.86
   (S)-2-Aceto-2-hydroxybutanoate + H+ + Nicotinamide adenine dinucleotide phosphate - reduced ⇌ (R)-2,3-Dihydroxy-3-methylpentanoate + Nicotinamide adenine dinucleotide phosphate  (cytosol)
   Genes: WP_055026150.1

21. Dihydroxy-acid dehydratase (2,3-dihydroxy-3-methylpentanoate), EC 4.2.1.9
   (R)-2,3-Dihydroxy-3-methylpentanoate → (S)-3-Methyl-2-oxopentanoate + H2O  (cytosol)
   Genes: WP_080917005.1

Genes: WP_055023273.1, WP_080915907.1, WP_080917007.1, WP_080917008.1, WP_080915374.1, WP_080917005.1, WP_080915377.1, WP_055026147.1, WP_080917016.1, WP_055025218.1, WP_080914705.1, WP_080914706.1, WP_055025219.1, WP_055026150.1, WP_080915868.1, WP_080916605.1, WP_080917004.1